Organism: Prosthecobacter dejongeii. Proteins placed by automatic annotation (unreviewed entries).

Member: preQ1 synthase (EC 1.7.1.13). Genes: queF (HNQ64_004519, A0A7W7YPZ1)
  7-aminomethyl-7-carbaguanine + 2 NADP(+) = 7-cyano-7-carbaguanine + 2 NADPH + 3 H(+) [RHEA:13409]
Member: tRNA-guanosine(34) preQ1 transglycosylase (EC 2.4.2.29). Genes: tgt (HNQ64_000652, A0A7W7YHR7), tgt (HNQ64_001624, A0A7W8DPJ5)
  7-aminomethyl-7-carbaguanine + guanosine(34) in tRNA = 7-aminomethyl-7-carbaguanosine(34) in tRNA + guanine [RHEA:24104]
Member: S-adenosylmethionine:tRNA ribosyltransferase-isomerase (EC 2.4.99.17). Genes: queA (HNQ64_004818, A0A7W8DSI4)
  7-aminomethyl-7-carbaguanosine(34) in tRNA + S-adenosyl-L-methionine = epoxyqueuosine(34) in tRNA + adenine + L-methionine + 2 H(+) [RHEA:32155]

Pathway: tRNA-queuosine biosynthesis (trna modification) in Prosthecobacter dejongeii.
